A KEGG organism pathway
Organism: Achromobacter seleniivolatilans (Prokaryotes > Bacteria > Betaproteobacteria > Achromobacter)
Derived from the reference map by orthology, which does not show that the pathway is active here.

Reactions
Anthranilate => Anthraniloyl-CoA. ATP + Anthranilate + CoA <=> AMP + Diphosphate + Anthraniloyl-CoA (R00982, EC 6.2.1.32). Catalysed by 2-aminobenzoate-CoA ligase: RAS12_19140.
Anthraniloyl-CoA => 2-Amino-5-oxocyclohex-1-enecarbonyl-CoA. Anthraniloyl-CoA + Oxygen + 2 NADH + 2 H+ <=> 2-Amino-5-oxocyclohex-1-enecarbonyl-CoA + H2O + 2 NAD+ (R03998, EC 1.14.13.40). Catalysed by anthraniloyl-CoA monooxygenase: RAS12_19160.
Anthraniloyl-CoA => 2-Amino-5-oxocyclohex-1-enecarbonyl-CoA. Anthraniloyl-CoA + Oxygen + 2 NADPH + 2 H+ <=> 2-Amino-5-oxocyclohex-1-enecarbonyl-CoA + H2O + 2 NADP+ (R03999, EC 1.14.13.40). Catalysed by anthraniloyl-CoA monooxygenase: RAS12_19160.
Benzoyl phosphate => Benzoate. Benzoyl phosphate + H2O <=> Benzoate + Orthophosphate (R01421, EC 3.6.1.7). Catalysed by acylphosphatase: RAS12_21665.
Benzoate => Benzoyl-CoA. ATP + Benzoate + CoA <=> AMP + Diphosphate + Benzoyl-CoA (R01422, EC 6.2.1.25). Catalysed by benzoate-CoA ligase: RAS12_29140.
(S)-4-Hydroxymandelate => 4-Hydroxyphenylglyoxylate. (S)-4-Hydroxymandelate + Acceptor <=> 4-Hydroxyphenylglyoxylate + Reduced acceptor (R04160, EC 1.1.99.31). Catalysed by (S)-mandelate dehydrogenase: RAS12_25330.
(S)-Mandelate => alpha-Oxo-benzeneacetic acid. (S)-Mandelate + FMN <=> alpha-Oxo-benzeneacetic acid + Reduced FMN (R07664, EC 1.1.99.31). Catalysed by (S)-mandelate dehydrogenase: RAS12_25330.
Phenol => 4-Hydroxybenzoate. 4-Hydroxybenzoate <=> Phenol + CO2 (R01238, EC 4.1.1.61). Catalysed by flavin prenyltransferase: RAS12_24895.
Nitrobenzene => Catechol. Nitrobenzene + Oxygen + NADH + H+ <=> Catechol + Nitrite + NAD+ (R07706, EC 1.14.12.23). Catalysed by naphthalene 1,2-dioxygenase ferredoxin component: RAS12_17395.
Crotonoyl-CoA => (S)-3-Hydroxybutanoyl-CoA. (S)-3-Hydroxybutanoyl-CoA <=> Crotonoyl-CoA + H2O (R03026, EC 4.2.1.17). Catalysed by enoyl-CoA hydratase: RAS12_19940.
Benzonitrile => Benzoate. Benzonitrile + 2 H2O <=> Benzoate + Ammonia (R05591, EC 3.5.5.1). Catalysed by nitrilase: RAS12_16400.
Benzamide => Benzoate. Benzamide + H2O <=> Benzoate + Ammonia (R05590, EC 3.5.1.4). Catalysed by amidase: RAS12_03750, RAS12_04585, RAS12_12875, RAS12_29905.
2-Pyrone-4,6-dicarboxylate => (1E)-4-Oxobut-1-ene-1,2,4-tricarboxylate. 2-Pyrone-4,6-dicarboxylate + H2O <=> (1E)-4-Oxobut-1-ene-1,2,4-tricarboxylate (R04277, EC 3.1.1.57). Catalysed by 2-pyrone-4,6-dicarboxylate lactonase: RAS12_04015, RAS12_13025.

Name of this pathway: Aminobenzoate degradation - Achromobacter seleniivolatilans
KEGG pathway asel00627
Class: Metabolism > Xenobiotics biodegradation and metabolism
